GMP biosynthesis in Hyphomonas jannaschiana VP2

Class: Purine metabolism. Proteins placed by automatic annotation (unreviewed entries).

Sub-pathway: GMP from XMP (L-Gln route)
Step 1 of 1: GMP synthase (glutamine-hydrolyzing) (EC 6.3.5.2). Genes: guaA (HJA_12274, A0A059FB01)
  XMP + L-glutamine + ATP + H2O = GMP + L-glutamate + AMP + diphosphate + 2 H(+) [RHEA:11680]
